# Fluorobenzoate degradation - Mycolicibacterium wolinskyi str. Jessa 2025
KEGG pathway mwj00364
Organism: Mycolicibacterium wolinskyi str. Jessa 2025
The steps and any description are KEGG's general ones. This genome's genes are matched to them by orthology.
Only part of this genome's gene assignments is listed here.
Class: Metabolism > Xenobiotics biodegradation and metabolism

Reactions
  2-Fluorobenzoate => 2-Fluorocyclohexadiene-cis,cis-1,2-diol-1-carboxylate. 2-Fluorobenzoate + NADH + H+ + Oxygen <=> 2-Fluorocyclohexadiene-cis,cis-1,2-diol-1-carboxylate + NAD+ (R08100, EC 1.14.12.10). Catalysed by benzoate/toluate 1,2-dioxygenase subunit alpha: benA (ACOI2T_26405); benzoate/toluate 1,2-dioxygenase subunit beta: benB (ACOI2T_26410).
  2-Fluorobenzoate => 6-Fluorocyclohexadiene-cis,cis-1,2-diol-1-carboxylate. 2-Fluorobenzoate + NADH + H+ + Oxygen <=> 6-Fluorocyclohexadiene-cis,cis-1,2-diol-1-carboxylate + NAD+ (R08101, EC 1.14.12.10). Catalysed by benzoate/toluate 1,2-dioxygenase subunit alpha: benA; benzoate/toluate 1,2-dioxygenase subunit beta: benB.
  3-Fluorocatechol => 2-Fluoro-cis,cis-muconate. 3-Fluorocatechol + Oxygen <=> 2-Fluoro-cis,cis-muconate (R08114, EC 1.13.11.1). Catalysed by catechol 1,2-dioxygenase: catA (ACOI2T_26390).
  4-Fluorocatechol => 3-Fluoro-cis,cis-muconate. 4-Fluorocatechol + Oxygen <=> 3-Fluoro-cis,cis-muconate (R08115, EC 1.13.11.1). Catalysed by catechol 1,2-dioxygenase: catA.
  3-Fluorobenzoate => 3-Fluorocyclohexadiene-cis,cis-1,2-diol-1-carboxylate. 3-Fluorobenzoate + NADH + Oxygen + H+ <=> 3-Fluorocyclohexadiene-cis,cis-1,2-diol-1-carboxylate + NAD+ (R08108, EC 1.14.12.10). Catalysed by benzoate/toluate 1,2-dioxygenase subunit alpha: benA; benzoate/toluate 1,2-dioxygenase subunit beta: benB.
  3-Fluorobenzoate => 5-Fluorocyclohexadiene-cis,cis-1,2-diol-1-carboxylate. 3-Fluorobenzoate + NADH + H+ + Oxygen <=> 5-Fluorocyclohexadiene-cis,cis-1,2-diol-1-carboxylate + NAD+ (R08109, EC 1.14.12.10). Catalysed by benzoate/toluate 1,2-dioxygenase subunit alpha: benA; benzoate/toluate 1,2-dioxygenase subunit beta: benB.
  4-Fluorobenzoate => 4-Fluorocyclohexadiene-cis,cis-1,2-diol-1-carboxylate. 4-Fluorobenzoate + NADH + H+ + Oxygen <=> 4-Fluorocyclohexadiene-cis,cis-1,2-diol-1-carboxylate + NAD+ (R08110, EC 1.14.12.10). Catalysed by benzoate/toluate 1,2-dioxygenase subunit alpha: benA; benzoate/toluate 1,2-dioxygenase subunit beta: benB.
